Organism: Sesamum indicum
Source: PlantRegMap
Method: promoter scan with the factor's binding motif, no further support

Genes with the motif in their promoter (243):
LOC105155220, LOC105155449, LOC105155949, LOC105155966, LOC105156118, LOC105156227, LOC105156237, LOC105156248, LOC105156379, LOC105156443, LOC105156824, LOC105157117, LOC105157121, LOC105157334, LOC105157426, LOC105157464, LOC105157652, LOC105157940, LOC105157941, LOC105157999, LOC105158080, LOC105158104, LOC105158296, LOC105158460, LOC105158599,
LOC105159236, LOC105159237, LOC105159242, LOC105159338, LOC105159371, LOC105159459, LOC105159477, LOC105159653, LOC105159654, LOC105159699, LOC105159700, LOC105159874, LOC105159975, LOC105160064, LOC105160115, LOC105160513, LOC105160539, LOC105160705, LOC105160716, LOC105160980, LOC105161042, LOC105161069, LOC105161070, LOC105161113, LOC105161171,
LOC105161172, LOC105161190, LOC105161192, LOC105161381, LOC105161392, LOC105161690, LOC105162068, LOC105162097, LOC105162204, LOC105162289, LOC105162352, LOC105162436, LOC105162466, LOC105162496, LOC105162497, LOC105162661, LOC105162690, LOC105162767, LOC105162898, LOC105163054, LOC105163604, LOC105163789, LOC105163852, LOC105163961, LOC105164228,
LOC105164380, LOC105164392, LOC105164409, LOC105164426, LOC105164558, LOC105164610, LOC105164612, LOC105164625, LOC105164627, LOC105164795, LOC105164819, LOC105164854, LOC105164920, LOC105164961, LOC105165084, LOC105165195, LOC105165242, LOC105165282, LOC105165552, LOC105165620, LOC105165635, LOC105165654, LOC105165896, LOC105165953, LOC105166148,
LOC105166305, LOC105166324, LOC105166333, LOC105166483, LOC105166589, LOC105166721, LOC105166885, LOC105166916, LOC105166962, LOC105167154, LOC105167183, LOC105167184, LOC105167221, LOC105167242, LOC105167402, LOC105167523, LOC105168046, LOC105168271, LOC105168390, LOC105168532, LOC105168565, LOC105168622, LOC105168782, LOC105169003, LOC105169043,
LOC105169113, LOC105169155, LOC105169192, LOC105169242, LOC105169479, LOC105169591, LOC105169604, LOC105169810, LOC105169870, LOC105169903, LOC105169931, LOC105169932, LOC105170011, LOC105170122, LOC105170167, LOC105170213, LOC105170243, LOC105170296, LOC105170555, LOC105170692, LOC105170701, LOC105170893, LOC105170986, LOC105171235, LOC105171265,
LOC105171274, LOC105171463, LOC105172131, LOC105172138, LOC105172150, LOC105172164, LOC105172341, LOC105172344, LOC105172347, LOC105172411, LOC105172419, LOC105172427, LOC105172502, LOC105172593, LOC105173006, LOC105173017, LOC105173121, LOC105173159, LOC105173180, LOC105173555, LOC105173749, LOC105173750, LOC105173805, LOC105173812, LOC105173840,
LOC105173877, LOC105173904, LOC105173997, LOC105174040, LOC105174129, LOC105174134, LOC105174358, LOC105174470, LOC105174546, LOC105174589, LOC105174629, LOC105174695, LOC105174752, LOC105174793, LOC105174960, LOC105175067, LOC105175265, LOC105175295, LOC105175315, LOC105175388, LOC105175420, LOC105175776, LOC105175928, LOC105175981, LOC105175992,
LOC105176024, LOC105176063, LOC105176087, LOC105176108, LOC105176111, LOC105176146, LOC105176216, LOC105176322, LOC105176389, LOC105176683, LOC105177022, LOC105177026, LOC105177190, LOC105177225, LOC105177322, LOC105177324, LOC105177376, LOC105177465, LOC105177775, LOC105177884, LOC105178000, LOC105178500, LOC105178588, LOC105178645, LOC105178959,
LOC105179051, LOC105179152, LOC105179232, LOC105179310, LOC105179433, LOC105179508, LOC105179724, LOC105179886, LOC105180036, LOC105180081, LOC105180185, TRNAA-CGC, TRNAF-GAA, TRNAI-AAU, TRNAP-AGG, TRNAV-CAC, TRNAW-CCA, TRNAY-GUA

Regulon: LOC105166546 targets
Product: transcription factor SRM1
